Pathway: Zeatin biosynthesis - Fragaria vesca (woodland strawberry)
KEGG pathway fve00908
Organism: Fragaria vesca (woodland strawberry) (Eukaryotes > Plants > Eudicots > Rose family)
The steps and any description are KEGG's general ones. This genome's genes are matched to them by orthology.
Class: Metabolism > Metabolism of terpenoids and polyketides

Zeatin is a member of the cytokinin family, a class of phytohormones involved in various processes of growth and development in plants. Most abundant cytokinins are adenine-type, where the N6 position of adenine is substituted with an isoprenoid, such as in zeatin, or an aromatic side chain, such as in kinetin. Zeatin can be synthesized in two different pathways: the tRNA pathway and the AMP pathway. In the tRNA pathway zeatin is a recycled product of isopentenylated tRNAs. In the AMP pathway zeatin is synthesized from an isopentenyl donor, dimethylallyl diphosphate (DMAPP), and AMP, ADP, or ATP by isopentenyltransferases. After synthesis cytokinins can be glucosylated.

Reactions
Dimethylallyl diphosphate + tRNA => tRNA containing 6-isopentenyladenosine. Dimethylallyl diphosphate + tRNA adenine <=> Diphosphate + tRNA containing 6-isopentenyladenosine (R01122, EC 2.5.1.75). Catalysed by tRNA dimethylallyltransferase: 101315403, 101306020.
UDP-glucose + cis-Zeatin => O-beta-D-Glucopyranosyl-cis-zeatin + UDP. UDP-glucose + cis-Zeatin <=> UDP + O-beta-D-Glucopyranosyl-cis-zeatin (R07260, EC 2.4.1.215). Catalysed by cis-zeatin O-glucosyltransferase: 101308780.
Dimethylallyl diphosphate + AMP => N6-(delta2-Isopentenyl)-adenosine 5'-monophosphate. Dimethylallyl diphosphate + AMP <=> Diphosphate + N6-(delta2-Isopentenyl)-adenosine 5'-monophosphate (R04038, EC 2.5.1.27). Catalysed by adenylate dimethylallyltransferase (cytokinin synthase): 105350247, 101295902, 101294272, 101295477, 101292691.
N6-(delta2-Isopentenyl)-adenosine 5'-monophosphate => trans-Zeatin riboside monophosphate. N6-(delta2-Isopentenyl)-adenosine 5'-monophosphate + [Reduced NADPH---hemoprotein reductase] + Oxygen <=> trans-Zeatin riboside monophosphate + [Oxidized NADPH---hemoprotein reductase] + H2O (R08055). Catalysed by cytokinin trans-hydroxylase: 101290878.
Dihydrozeatin + UDP-glucose => UDP + Dihydrozeatin-O-glucoside. Dihydrozeatin + UDP-glucose <=> Dihydrozeatin-O-glucoside + UDP (R08076, EC 2.4.1.-). Catalysed by UDP-glucosyltransferase 73C: 101311784, 101310054, 101307032, 101307321, 101310346.
N6-(Delta2-Isopentenyl)-adenine => 3-Methyl-2-butenal + Adenine. N6-(Delta2-Isopentenyl)-adenine + H2O + Acceptor <=> Adenine + 3-Methyl-2-butenal + Reduced acceptor (R05708, EC 1.5.99.12). Catalysed by cytokinin dehydrogenase: 101291035, 101310777, 105350274, 101302014, 101302306, 101300743, 101295539, 101294496.
Dimethylallyl diphosphate + ATP => Isopentenyladenosine-5'-triphosphate. Dimethylallyl diphosphate + ATP <=> Isopentenyladenosine-5'-triphosphate + Diphosphate (R08051, EC 2.5.1.112). Catalysed by adenylate dimethylallyltransferase (cytokinin synthase): 105350247, 101295902, 101294272, 101295477, 101292691.
Isopentenyladenosine-5'-triphosphate => trans-Zeatin riboside triphosphate. Isopentenyladenosine-5'-triphosphate + [Reduced NADPH---hemoprotein reductase] + Oxygen <=> trans-Zeatin riboside triphosphate + [Oxidized NADPH---hemoprotein reductase] + H2O (R08053). Catalysed by cytokinin trans-hydroxylase: 101290878.
Isopentenyladenosine-5'-diphosphate => trans-Zeatin riboside diphosphate. Isopentenyladenosine-5'-diphosphate + [Reduced NADPH---hemoprotein reductase] + Oxygen <=> trans-Zeatin riboside diphosphate + [Oxidized NADPH---hemoprotein reductase] + H2O (R08054). Catalysed by cytokinin trans-hydroxylase: 101290878.
Dimethylallyl diphosphate + ADP => Isopentenyladenosine-5'-diphosphate. Dimethylallyl diphosphate + ADP <=> Isopentenyladenosine-5'-diphosphate + Diphosphate (R08052, EC 2.5.1.112). Catalysed by adenylate dimethylallyltransferase (cytokinin synthase): 105350247, 101295902, 101294272, 101295477, 101292691.
